One subsystem of EMBL GEMs Desulfuromonas acetoxidans DSM 684, a genome-scale metabolic model of Desulfuromonas acetoxidans DSM 684: 65 reactions and 56 genes.
The model file names no subsystems; reactions are grouped by the subsystem or pathway that their identifiers have in BiGG, VMH, KEGG or MetaCyc, so a group may be only a fragment of its pathway.

reaction | equation | compartment | EC | gene rule | PMID
S-Propane-1,2-diol facilitated transport | (S)-Propane-1,2-diol [extracellular space] ⇌ (S)-Propane-1,2-diol [cytosol] | several | - | WP_005998376.1 | -
Arabinose-5-phosphate isomerase | D-Ribulose 5-phosphate ⇌ D-Arabinose 5-phosphate | cytosol | 5.3.1.13 | WP_005998137.1 | -
N-acetylmuramate 6-phosphate hydrolase | N-acetylmuramate 6-phosphate + H2O → N-Acetyl-D-glucosamine 6-phosphate + D-Lactate | cytosol | 4.2.1.126 | - | -
N-acetylmannosamine 6-phosphate epimerase | N-Acetyl-D-mannosamine 6-phosphate ⇌ N-Acetyl-D-glucosamine 6-phosphate | cytosol | 5.1.3.9 | - | -
N-Acetylneuraminate lyase | N-Acetylneuraminate → N-Acetyl-D-mannosamine + Pyruvate | cytosol | 4.1.3.3 | - | -
N-acetyl-D-mannosamine kinase | N-Acetyl-D-mannosamine + ATP → N-Acetyl-D-mannosamine 6-phosphate + ADP + H+ | cytosol | 2.7.1.60 | WP_005998129.1 | -
Methylisocitrate lyase | Methylisocitrate ⇌ Pyruvate + Succinate | cytosol | 4.1.3.30 | - | -
3-oxoacid CoA-transferase (Succinyl-CoA: 3-methylbutanoate) | Succinyl-CoA + 3-Methylbutanoic acid ⇌ Succinate + Isovaleryl-CoA | cytosol | - | - | -
4-methyl-2-oxopentaoate dehydrogenase (ferredoxin) | 4-Methyl-2-oxopentanoate + Coenzyme A + Ferredoxin (oxidized form 4:2) ⇌ CO2 + H+ + Isovaleryl-CoA + Ferredoxin (reduced form 4:2) | cytosol | - | WP_005999838.1 and WP_005999841.1 and WP_005999843.1 and WP_040366551.1 | -
Butyraldehyde:ferredoxin oxidoreductase | Butanal + H2O + Ferredoxin (oxidized form 4:2) ⇌ Butyrate (n-C4:0) + 3 H+ + Ferredoxin (reduced form 4:2) | cytosol | - | WP_006000431.1 | -
Pyruvate synthase | 2-Oxobutanoate + Coenzyme A + Ferredoxin (oxidized form 4:2) ⇌ CO2 + H+ + Propanoyl-CoA + Ferredoxin (reduced form 4:2) | cytosol | - | WP_005999838.1 and WP_005999841.1 and WP_005999843.1 and WP_040366551.1 | -
3-methyl-2-oxobutanoate dehydrogenase (ferredoxin) | 3-Methyl-2-oxobutanoate + Coenzyme A + Ferredoxin (oxidized form 4:2) ⇌ CO2 + H+ + Isobutyryl-CoA + Ferredoxin (reduced form 4:2) | cytosol | - | WP_005999838.1 and WP_005999841.1 and WP_005999843.1 and WP_040366551.1 | -
3-methyl-2-oxopentanoate dehydrogenase (ferredoxin) | (S)-3-Methyl-2-oxopentanoate + Coenzyme A + Ferredoxin (oxidized form 4:2) ⇌ CO2 + H+ + 2-Methylbutanoyl-CoA + Ferredoxin (reduced form 4:2) | cytosol | - | WP_005999838.1 and WP_005999841.1 and WP_005999843.1 and WP_040366551.1 | -
2-methylcitrate synthase | H2O + Oxaloacetate + Propanoyl-CoA → 2-Methylcitrate + Coenzyme A + H+ | cytosol | 2.3.3.5 | WP_006001391.1 | -
2-methylcitrate dehydratase | 2-Methylcitrate → Cis-2-Methylaconitate + H2O | cytosol | 4.2.1.79 | - | -
2-methylisocitrate dehydratase | Cis-2-Methylaconitate + H2O ⇌ Methylisocitrate | cytosol | 4.2.1.99 | WP_005999169.1 or WP_006002671.1 | -
Propanoyl-CoA: succinate CoA-transferase | Propanoyl-CoA + Succinate → Propionate (n-C3:0) + Succinyl-CoA | cytosol | 2.8.3.1 | WP_005999225.1 | -
Acetate-CoA ligase (ADP-forming) | ATP + Coenzyme A + Propionate (n-C3:0) → ADP + Phosphate + Propanoyl-CoA | cytosol | 6.2.1.13 | WP_006001127.1 | -
Phosphate acetyltransferase | Phosphate + Propanoyl-CoA → Coenzyme A + Propanoyl phosphate | cytosol | 2.3.1.8 | WP_006001238.1 | -
Propionate kinase | ADP + Propanoyl phosphate ⇌ ATP + Propionate (n-C3:0) | cytosol | 2.7.2.15 | WP_006001239.1 | -
Methylmalonyl-CoA mutase | Succinyl-CoA → (S)-Methylmalonyl-CoA | cytosol | - | WP_006003006.1 | -
Methylmalonyl-CoA decarboxylase | H+ + (S)-Methylmalonyl-CoA → CO2 + Propanoyl-CoA | cytosol | 4.1.1.9 | - | -
Methylmalonyl-CoA epimerase | (R)-Methylmalonyl-CoA ⇌ (S)-Methylmalonyl-CoA | cytosol | 5.1.99.1 | WP_006002996.1 | -
Methylmalonyl-CoA mutase | Succinyl-CoA → (R)-Methylmalonyl-CoA | cytosol | 5.4.99.2 | WP_006003006.1 | -
Alcohol dehydrogenase (methanol) | Methanol + Nicotinamide adenine dinucleotide ⇌ Formaldehyde + H+ + Nicotinamide adenine dinucleotide - reduced | cytosol | 1.1.1.244 | WP_006000441.1 | -
Alcohol dehydrogenase (glycerol) | D-Glyceraldehyde + H+ + Nicotinamide adenine dinucleotide - reduced ⇌ Glycerol + Nicotinamide adenine dinucleotide | cytosol | 1.1.1.72 | WP_006000433.1 | -
Alcohol dehydrogenase (butanol) | Nicotinamide adenine dinucleotide + Butanol ⇌ Butanal + H+ + Nicotinamide adenine dinucleotide - reduced | cytosol | 1.1.1, 1.1.1.- | WP_006000433.1 or WP_006000441.1 | -
Allantoate amidohydrolase | Allantoate + 2 H+ + 2 H2O → CO2 + 2 Ammonium + (-)-Ureidoglycolate | cytosol | 3.5.3.9 | WP_005998851.1 | -
L-fucose isomerase | D Arabinose ⇌ D-Ribulose | cytosol | 5.3.1.3 | WP_005998821.1 | -
3,5-cyclic-nucleotide phosphodiesterase | H2O + Cyclic diguanosine monophosphate → H+ + 5-Phosphoguanylyl(3->5)guanosine | cytosol | - | WP_005997365.1 or WP_005997996.1 or WP_005998581.1 or WP_005998634.1 or WP_006000674.1 or WP_006000700.1 or WP_006001089.1 or WP_006001265.1 or WP_006001420.1 or WP_006002046.1 or WP_081450022.1 or WP_081450025.1 or WP_081450035.1 or WP_081450045.1 | -
D(-)-tartrate dehydratase | D-tartrate → H2O + Oxaloacetate | cytosol | 4.2.1.81 | WP_006001048.1 | -
Beta-fructofuranosidase | H2O + Sucrose 6-phosphate → D-Fructose + D-Glucose 6-phosphate | cytosol | 3.2.1.26 | WP_006000222.1 | -
Hexokinase (D-fructose:ATP) | ATP + D-Fructose → ADP + D-Fructose 6-phosphate + H+ | cytosol | 2.7.1.4 | WP_005998917.1 | -
Phosphoglucomutase | D-Glucose 1-phosphate ⇌ D-Glucose 6-phosphate | cytosol | 5.4.2.5 | WP_006001260.1 | -
Fructose-1-phosphate kinase | ATP + D-Fructose 1-phosphate → ADP + D-Fructose 1,6-bisphosphate + H+ | cytosol | 2.7.1.56 | - | -
Glycerol-3-phosphate dehydrogenase (NADP) | Glycerol 3-phosphate + Nicotinamide adenine dinucleotide phosphate ⇌ Dihydroxyacetone phosphate + H+ + Nicotinamide adenine dinucleotide phosphate - reduced | cytosol | 1.1.1.94 | WP_006000564.1 | -
Alkaline phosphatase | Dihydroxyacetone phosphate + H2O → Dihydroxyacetone + Phosphate | cytosol | 3.1.3.2 | WP_006000101.1 | -
A-galactosidase (melibiose) | H2O + Melibiose → D-Galactose + D-Glucose | cytosol | 3.2.1.22 | - | -
Galactokinase | ATP + D-Galactose ⇌ ADP + Alpha-D-Galactose 1-phosphate + H+ | cytosol | 2.7.1.6 | - | -
Hydroxypyruvate isomerase | Hydroxypyruvate ⇌ 2-Hydroxy-3-oxopropanoate | cytosol | 5.3.1.22 | - | -
Tartronate semialdehyde reductase | 2-Hydroxy-3-oxopropanoate + H+ + Nicotinamide adenine dinucleotide - reduced ⇌ (R)-Glycerate + Nicotinamide adenine dinucleotide | cytosol | 1.1.1.60 | WP_006002411.1 | -
Hydroxypyruvate reductase (NADH) | H+ + Hydroxypyruvate + Nicotinamide adenine dinucleotide - reduced → (R)-Glycerate + Nicotinamide adenine dinucleotide | cytosol | 1.1.1.81 | WP_005997793.1 or WP_006000067.1 | -
Phenylacetate-CoA ligase | ATP + Coenzyme A + Phenylacetic acid → AMP + Phenylacetyl-CoA + Diphosphate | cytosol | 6.2.1.30 | WP_006001633.1 or WP_006002977.1 or WP_006002981.1 | -
Phosphoglycolate phosphatase | 2-Phosphoglycolate + H2O → Glycolate + Phosphate | cytosol | 3.1.3.18 | WP_005998677.1 | -
Glycolate oxidase | Glycolate + Ubiquinone-8 → Glyoxylate + Ubiquinol-8 | cytosol | - | - | -
Glycine transaminase | L-Glutamate + Glyoxylate → 2-Oxoglutarate + Glycine | cytosol | 2.6.1.44 | WP_006001663.1 | -
Phosphomannomutase | D-Mannose 1-phosphate ⇌ D-Mannose 6-phosphate | cytosol | 5.4.2.8 | WP_006001260.1 | -
Mannose 6-phosphate phosphatase | H2O + D-Mannose 6-phosphate → D-Mannose + Phosphate | cytosol | - | WP_005998614.1 | -
Hexokinase (D-mannose:ATP) | ATP + D-Mannose → ADP + H+ + D-Mannose 6-phosphate | cytosol | 2.7.1.7 | - | -
Propanal:ferredoxin oxidoreductase | H2O + Propanal + Ferredoxin (oxidized form 4:2) → 3 H+ + Propionate (n-C3:0) + Ferredoxin (reduced form 4:2) | cytosol | - | WP_006000431.1 | -
Phosphopentomutase | Alpha-D-Ribose 1-phosphate ⇌ Alpha-D-Ribose 5-phosphate | cytosol | 5.4.2, 5.4.2.2, 5.4.2.7 | WP_006000766.1 or WP_006001260.1 | -
Phosphopentomutase 2 (deoxyribose) | 2-Deoxy-D-ribose 1-phosphate ⇌ 2-Deoxy-D-ribose 5-phosphate | cytosol | 5.4.2.7 | WP_006000766.1 | -
Deoxyribose-phosphate aldolase | 2-Deoxy-D-ribose 5-phosphate → Acetaldehyde + Glyceraldehyde 3-phosphate | cytosol | 4.1.2.4 | WP_006000764.1 | -
Acetaldehyde:ferredoxin oxidoreductase | Acetaldehyde + H2O + Ferredoxin (oxidized form 4:2) → Acetate + 3 H+ + Ferredoxin (reduced form 4:2) | cytosol | - | WP_006000431.1 | -
Sucrose hydrolyzing enzyme | H2O + Sucrose → D-Fructose + D-Glucose | cytosol | 3.2.1.48 | WP_006000222.1 | -
UDPglucose 4-epimerase | UDPglucose ⇌ UDPgalactose | cytosol | 5.1.3.2 | WP_005999252.1 or WP_005999288.1 or WP_006002374.1 | -
Amylomaltase (maltotriose) | Maltose + Maltotriose → D-Glucose + Maltotetraose | cytosol | 2.4.1.25 | WP_006001256.1 | -
Amylomaltase (maltotetraose) | Maltose + Maltotetraose → D-Glucose + Maltopentaose | cytosol | 2.4.1.25 | WP_006001256.1 | -
Amylomaltase (maltopentaose) | Maltose + Maltopentaose → D-Glucose + Maltohexaose | cytosol | 2.4.1.25 | WP_006001256.1 | -
Amylomaltase (maltohexaose) | Maltose + Maltohexaose → D-Glucose + Maltoheptaose | cytosol | 2.4.1.25 | WP_006001256.1 | -
Maltooligosyltrehalose synthase (maltoheptaose) | Maltoheptaose → Maltopentaosyltrehalose | cytosol | - | - | -
Maltooligosyltrehalose trehalohydrolase (maltopentaosyltrehalose) | H2O + Maltopentaosyltrehalose → Maltopentaose + Trehalose | cytosol | - | - | -
Maltooligosyltrehalose synthase (maltopentaose) | Maltopentaose → Maltotriosyltrehalose | cytosol | - | - | -
Maltooligosyltrehalose trehalohydrolase (maltotriosyltrehalose) | H2O + Maltotriosyltrehalose → Maltotriose + Trehalose | cytosol | - | - | -
Maltose trehalose isomerase | Trehalose ⇌ Maltose | cytosol | 5.4.99.16 | - | -

Subsystem: Alternate Carbon Metabolism